Aromatase Deficiency (SMP0120629, PW121885)

Organism: Mus musculus
Category: Disease
Propagated by homology from PW000541

Summary
Aromatase deficiency is a rare inborn error of metabolism (IEM) and autosomal recessive disorder of mutations in the CYP19A1 gene. The CYP19A1 gene encodes for the enzyme aromatase. Aromatase converts androgens to estrogens which is vital for bone growth and regulation of blood sugar levels. Symptoms of decrease in estrogen and increase androgens such as testosterone can cause impaired female sexual development, unusual bone growth, insulin resistance, and a variety of other symptoms. It presents with virilization of pregnant mothers during the antenatal period, and virilization of female fetuses at birth. Treatments include lifelong hormone therapy. There have been about 20 reported cases of Aromatase Deficiency worldwide.

Steps
1. NAD + 17a-Hydroxypregnenolone => NADH + 17-Hydroxyprogesterone + Hydrogen Ion; catalyst: Short-chain dehydrogenase/reductase family 42E member 1 (Sdr42e1); in Endoplasmic Reticulum Membrane
2. 17-Hydroxyprogesterone => Androstenedione; catalyst: 1,25-dihydroxyvitamin D(3) 24-hydroxylase, mitochondrial (Cyp24a1); in Endoplasmic Reticulum Membrane
3. Reduced flavoprotein + Oxygen + Androstenedione => Water + Oxidized flavoprotein + 19-Hydroxyandrost-4-ene-3,17-dione; catalyst: Sterol 26-hydroxylase, mitochondrial (Cyp27a1); EC 1.14.14.14; in Endoplasmic Reticulum
4. Oxygen + 19-Hydroxyandrost-4-ene-3,17-dione + Reduced flavoprotein => 19-Oxoandrost-4-ene-3,17-dione + 2 Water + Oxidized flavoprotein; catalyst: Sterol 26-hydroxylase, mitochondrial (Cyp27a1); EC 1.14.14.14; in Cytoplasm
5. Oxygen + 19-Oxoandrost-4-ene-3,17-dione + Reduced flavoprotein => Water + Formic acid + Oxidized flavoprotein + Estrone; catalyst: Sterol 26-hydroxylase, mitochondrial (Cyp27a1); EC 1.14.14.14; in Cytoplasm
6. Estrone + Phosphoadenosine phosphosulfate => Adenosine 3',5'-diphosphate + Estrone sulfate; catalyst: Estrogen sulfotransferase (Sult1e1); EC 2.8.2.4; in Cytoplasm
7. 17a-Hydroxypregnenolone => Dehydroepiandrosterone; catalyst: 1,25-dihydroxyvitamin D(3) 24-hydroxylase, mitochondrial (Cyp24a1); in Endoplasmic Reticulum Membrane
8. Dehydroepiandrosterone + NAD => NADH + Androstenedione + Hydrogen Ion; catalyst: Short-chain dehydrogenase/reductase family 42E member 1 (Sdr42e1); in Endoplasmic Reticulum Membrane
9. Dehydroepiandrosterone + Phosphoadenosine phosphosulfate => Adenosine 3',5'-diphosphate + Dehydroepiandrosterone sulfate; catalyst: Sulfotransferase family cytosolic 2B member 1 (Sult2b1); EC 2.8.2.2; in Cytoplasm
10. Water + Dehydroepiandrosterone sulfate => Sulfate + Dehydroepiandrosterone; catalyst: Arylsulfatase I (Arsi); EC 3.1.6.2; in Endoplasmic Reticulum Membrane
11. 5b-Dihydrotestosterone + NADP <=> Hydrogen Ion + Testosterone + NADPH; catalyst: Alcohol dehydrogenase [NADP(+)] (Akr1a1); EC 1.3.1.3; in Cytoplasm
12. Testosterone + Oxygen + Reduced flavoprotein => Water + 19-Hydroxytestosterone + Oxidized flavoprotein; catalyst: Sterol 26-hydroxylase, mitochondrial (Cyp27a1); EC 1.14.14.14; in Endoplasmic Reticulum Membrane
13. Oxygen + 19-Hydroxytestosterone + Reduced flavoprotein => 2 Water + Oxidized flavoprotein + 19-Oxotestosterone; catalyst: Sterol 26-hydroxylase, mitochondrial (Cyp27a1); EC 1.14.14.14; in Cytoplasm
14. Oxygen + 19-Oxotestosterone + Reduced flavoprotein => Estradiol + Formic acid + Oxidized flavoprotein; catalyst: Sterol 26-hydroxylase, mitochondrial (Cyp27a1); EC 1.14.14.14; in Cytoplasm
15. Uridine diphosphate glucuronic acid + Estradiol => 17-β-Estradiol-3-glucuronide + Uridine 5'-diphosphate; catalyst: 2-hydroxyacylsphingosine 1-beta-galactosyltransferase (Ugt8a); EC 2.4.1.17; in Endoplasmic Reticulum Membrane
16. Estradiol + NADP <=> Estrone + NADPH; catalyst: Estradiol 17-beta-dehydrogenase 11 (Hsd17b11); EC 1.1.1.62; in Cytoplasm
17. Testosterone + NAD <=> Androstenedione + Hydrogen Ion + NADH; catalyst: Inactive hydroxysteroid dehydrogenase-like protein 1 (Hsdl1); EC 1.1.1.64; in Cytoplasm
18. Testosterone => Testosterone glucuronide; catalyst: 2-hydroxyacylsphingosine 1-beta-galactosyltransferase (Ugt8a); EC 2.4.1.17; in Endoplasmic Reticulum Membrane
19. Dihydrotestosterone + NADP <=> Testosterone + NADPH + Hydrogen Ion; catalyst: 3-oxo-5-alpha-steroid 4-dehydrogenase 1 (Srd5a1); EC 1.3.1.22; in Endoplasmic Reticulum Membrane

Linked pathways
Steroidogenesis (SMP0000130) via 17-Hydroxyprogesterone, 17a-Hydroxypregnenolone

Proteins
Sulfotransferase family cytosolic 2B member 1 (Sult2b1, O35400); Reduced flavoprotein; Oxidized flavoprotein; 3-oxo-5-alpha-steroid 4-dehydrogenase 1 (Srd5a1, Q68FF9); Estrogen sulfotransferase, testis isoform (Sult1e1, P49891); Sterol 26-hydroxylase, mitochondrial (Cyp27a1, Q9DBG1); Alcohol dehydrogenase [NADP(+)] (Akr1a1, Q9JII6); Arylsulfatase I (Arsi, Q32KI9); Short-chain dehydrogenase/reductase family 42E member 1 (Sdr42e1, Q9D665); Inactive hydroxysteroid dehydrogenase-like protein 1 (Hsdl1, Q8BTX9); 2-hydroxyacylsphingosine 1-beta-galactosyltransferase (Ugt8a, Q64676); 1,25-dihydroxyvitamin D(3) 24-hydroxylase, mitochondrial (Cyp24a1, Q64441); Estradiol 17-beta-dehydrogenase 11 (Hsd17b11, Q9EQ06)

Metabolites
17-Hydroxyprogesterone; 17-β-Estradiol-3-glucuronide; 17a-Hydroxypregnenolone; 19-Hydroxyandrost-4-ene-3,17-dione; 19-Hydroxytestosterone; 19-Oxoandrost-4-ene-3,17-dione; 19-Oxotestosterone; 5b-Dihydrotestosterone; Adenosine 3',5'-diphosphate; Androstenedione; Dehydroepiandrosterone; Dehydroepiandrosterone sulfate; Dihydrotestosterone; Estradiol; Estrone; Estrone sulfate; Formic acid; Hydrogen Ion; NAD; NADH; NADP; NADPH; Oxygen; Phosphoadenosine phosphosulfate; Sulfate; Testosterone; Testosterone glucuronide; Uridine 5'-diphosphate; Uridine diphosphate glucuronic acid; Water

References
PMID 8772541, PMID 14623532